Fatty acid oxidation in Johnsonella ignava ATCC 51276
Subsystem of AGORA2 Johnsonella ignava ATCC 51276, a genome-scale metabolic model of Johnsonella ignava ATCC 51276, version 2.01. It holds 8 reactions and 4 genes.
Reactions are grouped by the subsystem they have in other AGORA2 strains.

1. acetyl-CoA C-acyltransferase (butanoyl-CoA) (r) (ACACT2r), EC 2.3.1.16
   Acetyl-CoA + Butanoyl-CoA <-> 3-Oxohexanoyl-CoA + CoA  (cytoplasm)
   Genes: HMPREF9333_RS09595 or HMPREF9333_RS09595

2. acetyl-CoA C-acyltransferase (hexanoyl-CoA) (r) (ACACT3r), EC 2.3.1.16
   Acetyl-CoA + Hexanoyl-CoA (n-C6:0CoA) <-> 3-Oxooctanoyl-CoA + CoA  (cytoplasm)
   Genes: HMPREF9333_RS09595

3. acetyl-CoA C-acyltransferase (octanoyl-CoA) (r) (ACACT4r), EC 2.3.1.16
   Acetyl-CoA + Octanoyl-CoA (n-C8:0CoA) <-> 3-Oxodecanoyl-CoA + CoA  (cytoplasm)
   Genes: HMPREF9333_RS09595

4. acetyl-CoA C-acyltransferase (decanoyl-CoA) (r) (ACACT5r), EC 2.3.1.16
   Acetyl-CoA + Decanoyl-CoA (n-C10:0CoA) <-> 3-Oxododecanoyl-CoA + CoA  (cytoplasm)
   Genes: HMPREF9333_RS09595

5. acetyl-CoA C-acyltransferase (dodecanoyl-CoA) (r) (ACACT6r), EC 2.3.1.16
   Acetyl-CoA + Dodecanoyl-CoA (n-C12:0CoA) <-> 3-Oxotetradecanoyl-CoA + CoA  (cytoplasm)
   Genes: HMPREF9333_RS09595

6. acetyl-CoA C-acyltransferase (tetradecanoyl-CoA) (r) (ACACT7r), EC 2.3.1.16
   Acetyl-CoA + Tetradecanoyl-CoA (n-C14:0CoA) <-> 3-oxopalmitoyl-CoA(4-) + CoA  (cytoplasm)
   Genes: HMPREF9333_RS09595

7. Acetyl Coenzyme A Acp Transacylase (ACOATA), EC 2.3.1.38
   acyl carrier protein + Acetyl-CoA <-> Acetyl-ACP + CoA  (cytoplasm)
   Genes: HMPREF9333_RS11560 and HMPREF9333_RS11535

8. Malonyl Coenzyme A-Acp Transacylase (MCOATA), EC 2.3.1.85
   acyl carrier protein + Malonyl-CoA <-> CoA + Malonyl-[acyl-carrier protein]  (cytoplasm)
   Genes: HMPREF9333_RS11545

Genes: HMPREF9333_RS09595, HMPREF9333_RS11560, HMPREF9333_RS11535, HMPREF9333_RS11545